Escherichia coli NCYU-29-19
===========================

Carbohydrate-active enzymes of this genome, by CAZy family (locus or protein name [GenBank protein]).
Taxonomy ID: 562
Lineage: cellular organisms; Bacteria; Pseudomonadati; Pseudomonadota; Gammaproteobacteria; Enterobacterales; Enterobacteriaceae; Escherichia
Glycoside Hydrolases (GH) in 20 proteins; GlycosylTransferases (GT) in 18 proteins; Carbohydrate Esterases (CE) in 3 proteins; Carbohydrate-Binding Modules (CBM) in 2 proteins

GH1
  FTV94_21235 [QED68897.1]
GH3
  FTV94_12910 (NagZ) [QED67970.1]
  FTV94_18345 (BglX) [QED68585.1]
GH4
  FTV94_16090 [QED68326.1]
  FTV94_02960 [QED66857.1]
GH13
  FTV94_17190 (AmyA) [QED68456.1]
  FTV94_06520 (TreC) [QED67231.1]
  FTV94_02335 (MalS) [QED66791.1]
GH23
  FTV94_20410 (MltF) [QED68812.1]
GH23+CBM50+CBM50
  FTV94_08145 (MltD) [QED67406.1]
GH24
  FTV94_11140 [QED67758.1]
  FTV94_15150 [QED68219.1]
GH25
  FTV94_18185 [QED69260.1]
GH36
  FTV94_20785 [QED68855.1]
GH63
  FTV94_23065 [QED69097.1]
GH65
  FTV94_14005 (YcjT) [QED68086.1]
GH73
  FTV94_12785 (FlgJ) [QED69213.1]
GH102
  FTV94_21760 (MltA) [QED68959.1]
GH104
  FTV94_08460 [QED67443.1]
GHnc
  FTV94_02330 [QED66790.1]
GT2
  FTV94_06180 [QED67196.1]
  FTV94_17835 (fragment) [QED68529.1]
  FTV94_17840 (fragment) [QED68530.1]
GT4
  FTV94_17930 (WcaI) [QED68543.1]
  FTV94_17965 (WcaC) [QED68548.1]
  FTV94_17895 (fragment) [QED68539.1]
  FTV94_17760 [QED68522.1]
  FTV94_17765 [QED68523.1]
GT5
  FTV94_01425 (GlgA) [QED66691.1]
GT8
  FTV94_02655 [QED66822.1]
GT26
  FTV94_03655 (RffM) [QED66923.1]
GT30
  FTV94_02690 [QED66825.1]
GT51
  FTV94_00305 (MtgA) [QED66546.1]
  FTV94_20200 (PbpC) [QED68786.1]
GT56
  FTV94_03645 (RffT) [QED66921.1]
GT119
  FTV94_07560 (FtsW) [QED67340.1]
GT120
  FTV94_03650 (WzyE) [QED66922.1]
GT122
  FTV94_17845 [QED68531.1]
CE8
  FTV94_10985 [QED67735.1]
CE11
  FTV94_07595 (LpxC) [QED67345.1]
CEnc
  FTV94_16085 (ChbG) [QED68325.1]
CBM50
  FTV94_20980 (KbP) [QED68871.1]